MapMan bin: Multi-process regulation > SnRK1-kinase regulatory system > SnRK1-interacting factor (FLZ)
Species: Physcomitrium patens
Database: MapMan bin assignment (PLAZA 5.0)
Identifier: 27.3.3
Parent bin: Multi-process regulation > SnRK1-kinase regulatory system

Genes assigned to this bin (2):
- LOC112277427 (uncharacterized LOC112277427)
- LOC112293577 (uncharacterized LOC112293577)
